Organism: Homo sapiens
Evidence: text mining, prediction, high-throughput screens or automatic expansion of pathway diagrams; not curated as such by hand

Text-mined or predicted regulation:
1. Transcription factors without a cited paper, each regulates transcription of [this gene product]: EP300, NFYA, NFYB, USF1, USF2 [ENCODE-distal]; FOXA1, MITF [PAZAR, DoRothEA confidence D]

Intercellular roles and location: intracellular, transmembrane, transmembrane predicted

Target: TMED6
Identifier: Q8WW62
Protein name: Transmembrane emp24 domain-containing protein 6